Organism: Bifidobacterium merycicum. Proteins placed by automatic annotation (unreviewed entries).

Sub-pathway: 2-oxobutanoate from L-threonine
Step 1 of 1: threonine ammonia-lyase (EC 4.3.1.19). Genes: BMERY_1948 (A0A087BCY2)
  L-threonine = 2-oxobutanoate + NH4(+) [RHEA:22108]

Sub-pathway: L-isoleucine from 2-oxobutanoate
Step 1 of 4: acetolactate synthase (EC 2.2.1.6). Genes: BMERY_1762 (A0A087BF72), BMERY_1763 (A0A087BF73)
  2 pyruvate + H(+) = (2S)-2-acetolactate + CO2 [RHEA:25249]
Step 2 of 4: ketol-acid reductoisomerase (NADP(+)) (EC 1.1.1.86); ketol-acid reductoisomerase [NAD(P)(+)] (EC 1.1.1.383). Genes: ilvC (BMERY_1432, A0A087BGB8), ilvC (BMERY_1433, A0A087BGB9)
  (2R)-2,3-dihydroxy-3-methylbutanoate + NADP(+) = (2S)-2-acetolactate + NADPH + H(+) [RHEA:22068]
  (2R,3R)-2,3-dihydroxy-3-methylpentanoate + NADP(+) = (S)-2-ethyl-2-hydroxy-3-oxobutanoate + NADPH + H(+) [RHEA:13493]
Step 3 of 4: dihydroxy-acid dehydratase (EC 4.2.1.9). Genes: ilvD (BMERY_1607, A0A087BK98)
  (2R)-2,3-dihydroxy-3-methylbutanoate = 3-methyl-2-oxobutanoate + H2O [RHEA:24809]
  (2R,3R)-2,3-dihydroxy-3-methylpentanoate = (S)-3-methyl-2-oxopentanoate + H2O [RHEA:27694]
Step 4 of 4: branched-chain-amino-acid transaminase (EC 2.6.1.42). Genes: BMERY_0347 (A0A087BIP6)
  L-valine + 2-oxoglutarate = 3-methyl-2-oxobutanoate + L-glutamate [RHEA:24813]
  L-leucine + 2-oxoglutarate = 4-methyl-2-oxopentanoate + L-glutamate [RHEA:18321]
  L-isoleucine + 2-oxoglutarate = (S)-3-methyl-2-oxopentanoate + L-glutamate [RHEA:24801]

Pathway: L-isoleucine biosynthesis (amino-acid biosynthesis) in Bifidobacterium merycicum.
